Organism: Marchantia polymorpha
Source: MapMan bin assignment (MapMan store resource 538)

Genes assigned to this bin (1):
- mapoly0001s0237

MapMan bin: Protein biosynthesis > ribosome biogenesis > large ribosomal subunit (LSU) > LSU proteome > component uL3
Identifier: 17.1.2.1.3
Parent bin: Protein biosynthesis > ribosome biogenesis > large ribosomal subunit (LSU) > LSU proteome
